# Folate biosynthesis - Mercenaria mercenaria (northern quahog)
KEGG pathway mmer00790
Organism: Mercenaria mercenaria (northern quahog) (Eukaryotes > Animals > other Protostomes > Mollusks)
The steps and any description are KEGG's general ones. This genome's genes are matched to them by orthology.
Class: Metabolism > Metabolism of cofactors and vitamins

Tetrahydrobiopterin biosynthesis, GTP => BH4 (module M00842, complete in this genome)
1. GTP => Formamidopyrimidine nucleoside triphosphate. GTP + H2O <=> Formamidopyrimidine nucleoside triphosphate (R00428, EC 3.5.4.16). Catalysed by GTP cyclohydrolase IA: 123526616.
2. Formamidopyrimidine nucleoside triphosphate => 2,5-Diaminopyrimidine nucleoside triphosphate. Formamidopyrimidine nucleoside triphosphate + H2O <=> 2,5-Diaminopyrimidine nucleoside triphosphate + Formate (R05046, EC 3.5.4.16). Catalysed by GTP cyclohydrolase IA: 123526616.
3. 2,5-Diaminopyrimidine nucleoside triphosphate <=> 2,5-Diamino-6-(5'-triphosphoryl-3',4'-trihydroxy-2'-oxopentyl)-amino-4-oxopyrimidine (R05048, EC 3.5.4.16). Catalysed by GTP cyclohydrolase IA: 123526616.
4. 2,5-Diamino-6-(5'-triphosphoryl-3',4'-trihydroxy-2'-oxopentyl)-amino-4-oxopyrimidine => 7,8-Dihydroneopterin 3'-triphosphate. 7,8-Dihydroneopterin 3'-triphosphate + H2O <=> 2,5-Diamino-6-(5'-triphosphoryl-3',4'-trihydroxy-2'-oxopentyl)-amino-4-oxopyrimidine (R04639, EC 3.5.4.16). Catalysed by GTP cyclohydrolase IA: 123526616.
5. 7,8-Dihydroneopterin 3'-triphosphate => 6-Pyruvoyltetrahydropterin. 7,8-Dihydroneopterin 3'-triphosphate <=> 6-Pyruvoyltetrahydropterin + Triphosphate (R04286, EC 4.2.3.12). Catalysed by 6-pyruvoyltetrahydropterin/6-carboxytetrahydropterin synthase: 123544711.
6. 6-Pyruvoyltetrahydropterin => Tetrahydrobiopterin. Tetrahydrobiopterin + 2 NADP+ <=> 6-Pyruvoyltetrahydropterin + 2 NADPH + 2 H+ (R08208, EC 1.1.1.153). Catalysed by sepiapterin reductase: 123531842.

Molybdenum cofactor biosynthesis, GTP => molybdenum cofactor (module M00880, complete in this genome)
1. GTP => (8S)-3',8-Cyclo-7,8-dihydroguanosine 5'-triphosphate. GTP + S-Adenosyl-L-methionine + Reduced acceptor <=> (8S)-3',8-Cyclo-7,8-dihydroguanosine 5'-triphosphate + 5'-Deoxyadenosine + L-Methionine + Acceptor (R09394, EC 4.1.99.22). Catalysed by GTP 3',8-cyclase / cyclic pyranopterin monophosphate synthase: 128557026.
2. (8S)-3',8-Cyclo-7,8-dihydroguanosine 5'-triphosphate => Precursor Z. (8S)-3',8-Cyclo-7,8-dihydroguanosine 5'-triphosphate + H2O <=> Precursor Z + Diphosphate (R11372, EC 4.6.1.17). Catalysed by GTP 3',8-cyclase / cyclic pyranopterin monophosphate synthase: 128557026.
3. Precursor Z => Molybdopterin. Precursor Z + 2 Thiocarboxy-[sulfur-carrier protein] <=> Molybdopterin + 2 Sulfur-carrier protein (R09395, EC 2.8.1.12). Catalysed by molybdopterin synthase catalytic subunit: 123566303.
4. Molybdopterin => Adenylated molybdopterin. ATP + Molybdopterin <=> Diphosphate + Adenylated molybdopterin (R09726, EC 2.7.7.75). Catalysed by gephyrin: 123533700.
5. Adenylated molybdopterin => Molybdoenzyme molybdenum cofactor. Adenylated molybdopterin + Molybdate <=> Molybdoenzyme molybdenum cofactor + AMP + H2O (R09735, EC 2.10.1.1). Catalysed by gephyrin: 123533700.

Further reactions
* 7,8-Dihydroneopterin 3'-triphosphate => 7,8-Dihydroneopterin. 7,8-Dihydroneopterin 3'-triphosphate + 3 H2O <=> 7,8-Dihydroneopterin + 3 Orthophosphate (R04620, EC 3.1.3.1). Catalysed by alkaline phosphatase: 123534532, 123546207, 123547179, 123525218, 123526421, 123549379, 123527772, 123528352, 123526419.
* Dihydropteroate => Dihydrofolate. ATP + Dihydropteroate + L-Glutamate <=> ADP + Orthophosphate + Dihydrofolate (R02237, EC 6.3.2.17). Catalysed by folylpolyglutamate synthase: 123547073.
* 7,8-Dihydroneopterin 3'-triphosphate => 6-Carboxy-5,6,7,8-tetrahydropterin. 7,8-Dihydroneopterin 3'-triphosphate + H2O <=> 6-Carboxy-5,6,7,8-tetrahydropterin + Acetaldehyde + Triphosphate (R09959, EC 4.1.2.50). Catalysed by 6-pyruvoyltetrahydropterin/6-carboxytetrahydropterin synthase: 123544711.
* Tetrahydrofolate <=> THF-L-glutamate. ATP + Tetrahydrofolate + L-Glutamate <=> ADP + Orthophosphate + THF-L-glutamate (R00942, EC 6.3.2.17). Catalysed by folylpolyglutamate synthase: 123547073.
* 6-Pyruvoyltetrahydropterin => Pyrimidodiazepine. Pyrimidodiazepine + Glutathione disulfide + H2O <=> 6-Pyruvoyltetrahydropterin + 2 Glutathione (R03984, EC 1.5.4.1). Catalysed by pyrimidodiazepine synthase: 123548299.
* 6-Lactoyl-5,6,7,8-tetrahydropterin => Tetrahydrobiopterin. Tetrahydrobiopterin + NADP+ <=> 6-Lactoyl-5,6,7,8-tetrahydropterin + NADPH + H+ (R01813, EC 1.1.1.153). Catalysed by sepiapterin reductase: 123531842.
* Tetrahydrobiopterin => 4a-Hydroxytetrahydrobiopterin. L-Phenylalanine + Tetrahydrobiopterin + Oxygen <=> L-Tyrosine + 4a-Hydroxytetrahydrobiopterin (R07211, EC 1.14.16.1). Catalysed by phenylalanine-4-hydroxylase: 123552284.
* 4a-Hydroxytetrahydrobiopterin => Dihydrobiopterin. 4a-Hydroxytetrahydrobiopterin <=> Dihydrobiopterin + H2O (R04734, EC 4.2.1.96). Catalysed by 4a-hydroxytetrahydrobiopterin dehydratase: 123561313.
* Dihydrobiopterin <=> Tetrahydrobiopterin. Dihydrobiopterin + NADH + H+ <=> Tetrahydrobiopterin + NAD+ (R01793, EC 1.5.1.34). Catalysed by dihydropteridine reductase: 128559468.
* Tetrahydrobiopterin => 4a-Hydroxytetrahydrobiopterin. L-Tyrosine + Tetrahydrobiopterin + Oxygen <=> 3,4-Dihydroxy-L-phenylalanine + 4a-Hydroxytetrahydrobiopterin (R07212, EC 1.14.16.2). Catalysed by tyrosine 3-monooxygenase: 123551673.
* Tetrahydrobiopterin => 4a-Hydroxytetrahydrobiopterin. L-Tryptophan + Tetrahydrobiopterin + Oxygen <=> 5-Hydroxy-L-tryptophan + 4a-Hydroxytetrahydrobiopterin (R07213, EC 1.14.16.4). Catalysed by tryptophan 5-monooxygenase: 123552557.
* Dihydrobiopterin <=> Tetrahydrobiopterin. Dihydrobiopterin + NADPH + H+ <=> Tetrahydrobiopterin + NADP+ (R01794, EC 1.5.1.34). Catalysed by dihydropteridine reductase: 128559468.
* Sepiapterin => 7,8-Dihydrobiopterin. 7,8-Dihydrobiopterin + NADP+ <=> Sepiapterin + NADPH + H+ (R02975, EC 1.1.1.153). Catalysed by sepiapterin reductase: 123531842.
* 6-Pyruvoyltetrahydropterin => 6-(1'-Hydroxy-2'-oxopropyl)-tetrahydropterin. 6-(1'-Hydroxy-2'-oxopropyl)-tetrahydropterin + NADP+ <=> 6-Pyruvoyltetrahydropterin + NADPH + H+ (R11763, EC 1.1.1.153, 1.1.1.213). Catalysed by sepiapterin reductase: 123531842; aldo-keto reductase family 1 member C3: 123536211.
* Molybdoenzyme molybdenum cofactor => Thio-molybdenum cofactor. Molybdoenzyme molybdenum cofactor + L-Cysteine + Reduced acceptor + H+ <=> Thio-molybdenum cofactor + L-Alanine + H2O + Acceptor (R11583, EC 2.8.1.9). Catalysed by molybdenum cofactor sulfurtransferase: 123561594.
* THF-polyglutamate <=> THF-polyglutamate. ATP + THF-polyglutamate(n) + L-Glutamate <=> ADP + Orthophosphate + THF-polyglutamate(n+1) (R04241, EC 6.3.2.17). Catalysed by folylpolyglutamate synthase: 123547073.
* THF-polyglutamate => Tetrahydrofolate. THF-polyglutamate + (n-1) H2O <=> Tetrahydrofolate + (n-1) L-Glutamate (R04242, EC 3.4.19.9). Catalysed by gamma-glutamyl hydrolase: 123564971.

Compounds on the reference map, across all species
GTP; Tetrahydrofolate; 5-Phospho-alpha-D-ribose 1-diphosphate; 4-Hydroxybenzoate; Chorismate; Glycolaldehyde; Dihydrobiopterin; Tetrahydrobiopterin; Dihydrofolate; Folate; 4-Aminobenzoate; Sepiapterin; Dihydropteroate; 5,6,7,8-Tetrahydromethanopterin; 6-(Hydroxymethyl)-7,8-dihydropterin; 2,5-Diamino-6-(5-phospho-D-ribosylamino)pyrimidin-4(3H)-one; Pyrimidodiazepine; 7,8-Dihydrobiopterin; THF-polyglutamate; 6-Pyruvoyltetrahydropterin; 6-Lactoyl-5,6,7,8-tetrahydropterin; 6-Hydroxymethyl-7,8-dihydropterin diphosphate; 7,8-Dihydroneopterin; 7,8-Dihydroneopterin 3'-triphosphate; Formamidopyrimidine nucleoside triphosphate; 2,5-Diaminopyrimidine nucleoside triphosphate; Molybdopterin; Dihydroneopterin phosphate; Neopterin; 7,8-Dihydromethanopterin; 2,5-Diamino-6-(5'-triphosphoryl-3',4'-trihydroxy-2'-oxopentyl)-amino-4-oxopyrimidine; Biopterin; THF-L-glutamate; 4-Amino-4-deoxychorismate; 4a-Hydroxytetrahydrobiopterin; 7-Cyano-7-carbaguanine; 7-Aminomethyl-7-carbaguanine; Molybdoenzyme molybdenum cofactor; Precursor Z; Tetrahydrosarcinapterin; Adenylated molybdopterin; Guanylyl molybdenum cofactor; 6-Carboxy-5,6,7,8-tetrahydropterin; 7-Carboxy-7-carbaguanine; L-threo-Tetrahydrobiopterin; 4-(beta-D-Ribofuranosyl)aniline 5'-phosphate; N-[(7,8-Dihydropterin-6-yl)methyl]-4-(beta-D-ribofuranosyl)aniline 5'-phosphate; 7,8-Dihydroneopterin 2'-phosphate; 7,8-Dihydroneopterin 2',3'-cyclic phosphate; 5,6,7,8-Tetrahydromonapterin; 7,8-Dihydromonapterin; 7,8-Dihydroxanthopterin; 7,8-Dihydromonapterin 3'-triphosphate; 4-(beta-D-Ribofuranosyl)phenol 5'-phosphate; (8S)-3',8-Cyclo-7,8-dihydroguanosine 5'-triphosphate; Cytidylyl molybdenum cofactor; Thio-molybdenum cofactor; 6-(1'-Hydroxy-2'-oxopropyl)-tetrahydropterin

Modules complete in this genome
* Tetrahydrobiopterin biosynthesis, GTP => BH4 (M00842)
* Molybdenum cofactor biosynthesis, GTP => molybdenum cofactor (M00880)

Related pathways
* Purine metabolism; Phenylalanine, tyrosine and tryptophan biosynthesis; One carbon pool by folate
